MapMan bin: Protein homeostasis > ubiquitin-proteasome system > ubiquitin-fold protein conjugation > ubiquitin conjugation (ubiquitylation) > polyubiquitination > Ubc13-Uev1 conjugating E2 complex
Species: Lotus japonicus
Database: MapMan bin assignment (MapMan store resource 543)
Identifier: 19.2.2.1.5.1
Parent bin: Protein homeostasis > ubiquitin-proteasome system > ubiquitin-fold protein conjugation > ubiquitin conjugation (ubiquitylation) > polyubiquitination
Child terms with annotated genes: Protein homeostasis > ubiquitin-proteasome system > ubiquitin-fold protein conjugation > ubiquitin conjugation (ubiquitylation) > polyubiquitination > Ubc13-Uev1 conjugating E2 complex > component Ubc13 (2); Protein homeostasis > ubiquitin-proteasome system > ubiquitin-fold protein conjugation > ubiquitin conjugation (ubiquitylation) > polyubiquitination > Ubc13-Uev1 conjugating E2 complex > component Uev1 (2)

Protein homeostasis > ubiquitin-proteasome system > ubiquitin-fold protein conjugation > ubiquitin conjugation (ubiquitylation) > polyubiquitination > Ubc13-Uev1 conjugating E2 complex > component Ubc13 (2):
lotjagi2g1v0371600 lotjagi3g1v0282100

Protein homeostasis > ubiquitin-proteasome system > ubiquitin-fold protein conjugation > ubiquitin conjugation (ubiquitylation) > polyubiquitination > Ubc13-Uev1 conjugating E2 complex > component Uev1 (2):
- lotjagi4g1v0455900
- lotjagi5g1v0101400
